A KEGG organism pathway
Organism: Megalodesulfovibrio gigas (Prokaryotes > Bacteria > Thermodesulfobacteriota > Megalodesulfovibrio)
Derived from the reference map by orthology, which does not show that the pathway is active here.

[Genes]
- DGI_1666: putative transcription-repair coupling factor [K03723; EC 5.6.2.4]
- DGI_2171: putative excinuclease ABC subunit [K03701]
- DGI_2792: putative excinuclease ABC, [K03702]
- DGI_1468: putative excinuclease ABC subunit [K03703]

This pathway is Nucleotide excision repair - Megalodesulfovibrio gigas.
KEGG pathway dgg03420
Class: Genetic Information Processing > Replication and repair
